Organism: Acinetobacter bouvetii DSM 14964 = CIP 107468. Proteins placed by automatic annotation (unreviewed entries).

Sub-pathway: L-serine from 3-phospho-D-glycerate
Step 1 of 3: phosphoglycerate dehydrogenase (EC 1.1.1.95); 2-oxoglutarate reductase (EC 1.1.1.399). Genes: F941_03039 (N9C7K9)
  (2R)-3-phosphoglycerate + NAD(+) = 3-phosphooxypyruvate + NADH + H(+) [RHEA:12641]
  (R)-2-hydroxyglutarate + NAD(+) = 2-oxoglutarate + NADH + H(+) [RHEA:49612]
Step 2 of 3: phosphoserine transaminase (EC 2.6.1.52). Genes: serC (F941_01032, N9DL35)
  O-phospho-L-serine + 2-oxoglutarate = 3-phosphooxypyruvate + L-glutamate [RHEA:14329]
  4-(phosphooxy)-L-threonine + 2-oxoglutarate = (R)-3-hydroxy-2-oxo-4-phosphooxybutanoate + L-glutamate [RHEA:16573]
Step 3 of 3: phosphoserine phosphatase (EC 3.1.3.3). Genes: F941_00094 (N9DUN9)
  O-phospho-L-serine + H2O = L-serine + phosphate [RHEA:21208]
  O-phospho-D-serine + H2O = D-serine + phosphate [RHEA:24873]

Pathway: L-serine biosynthesis (amino-acid biosynthesis) in Acinetobacter bouvetii DSM 14964 = CIP 107468.
